Pathway: Carotenoid biosynthesis - Sphingobacterium bambusae
KEGG pathway sbam00906
Organism: Sphingobacterium bambusae (Prokaryotes > Bacteria > Bacteroidota > Sphingobacterium)
The steps and any description are KEGG's general ones. This genome's genes are matched to them by orthology.
Only part of this genome's gene assignments is listed here.
Class: Metabolism > Metabolism of terpenoids and polyketides

Reactions
* 15-cis-Phytoene => all-trans-Phytofluene. 15-cis-Phytoene + Acceptor <=> all-trans-Phytofluene + Reduced acceptor (R09692, EC 1.3.99.28, 1.3.99.29, 1.3.99.31). Catalysed by phytoene desaturase: crtI (SCB77_19200).
* all-trans-Phytofluene => all-trans-zeta-Carotene. all-trans-Phytofluene + Acceptor <=> all-trans-zeta-Carotene + Reduced acceptor (R04787, EC 1.3.99.28, 1.3.99.29, 1.3.99.31). Catalysed by phytoene desaturase: crtI.
* all-trans-zeta-Carotene => all-trans-Neurosporene. all-trans-zeta-Carotene + Reduced acceptor + Oxygen <=> all-trans-Neurosporene + 2 H2O + Acceptor (R04798, EC 1.3.99.26, 1.3.99.28, 1.3.99.31). Catalysed by phytoene desaturase: crtI.
* all-trans-Neurosporene => Lycopene. all-trans-Neurosporene + Reduced acceptor + Oxygen <=> Lycopene + Acceptor + 2 H2O (R04800, EC 1.3.99.26, 1.3.99.31). Catalysed by phytoene desaturase: crtI.
